# Znf142
Organism: Mus musculus (translated from human by orthology)
Evidence: text mining, prediction, high-throughput screens or automatic expansion of pathway diagrams; not curated as such by hand
Identifier: G5E869
Protein name: Zinc finger protein 142

Text-mined or predicted regulation:
- Transcription factors without a cited paper, each regulates transcription of Znf142: Ctcf, Hif1a, Sox2, Stat1 [PAZAR, DoRothEA confidence D]; Tcf4 [ENCODE-proximal]